One subsystem of Gut microbiome atlas model msp_0462, a genome-scale metabolic model of unclassified Ruminococcaceae (metagenomic species pangenome msp_0462): 8 reactions.
The model file names no subsystems; reactions are grouped by the subsystem or pathway that their identifiers have in BiGG, VMH, KEGG or MetaCyc, so a group may be only a fragment of its pathway.

1. ATP:pantothenate 4'-phosphotransferase, EC 2.7.1.33, 2.7.1.34
   ATP + Pantetheine => ADP + Phosphopantetheine  (cytosol)

2. ATP:pantetheine-4'-phosphate adenylyltransferase, EC 2.7.7.3
   ATP + Phosphopantetheine <=> PPi + Dephospho-CoA  (cytosol)

3. ATP:dephospho-CoA 3'-phosphotransferase, EC 2.7.1.24
   ATP + Dephospho-CoA => ADP + CoA  (cytosol)

4. ATP:pantothenate 4'-phosphotransferase, EC 2.7.1.33
   ATP + N-Pantothenoylcysteine <=> ADP + (R)-4'-Phosphopantothenoyl-L-cysteine  (cytosol)

5. N-[(R)-4'-Phosphopantothenoyl]-L-cysteine carboxy-lyase, EC 4.1.1.36
   H+ + (R)-4'-Phosphopantothenoyl-L-cysteine => CO2 + Phosphopantetheine  (cytosol)

6. CoA:apo-[acyl-carrier-protein] pantetheinephosphotransferase, EC 2.7.8.7
   CoA + apo-ACP => Adenosine 3-5-bisphosphate + ACP  (cytosol)

7. ATP:pantothenate 4'-phosphotransferase, EC 2.7.1.33
   ATP + PAN => ADP + 4-phosphopantothenate  (cytosol)

8. phosphopantothenate-cysteine ligase, EC 6.3.2.5
   CTP + L-Cysteine + 4-phosphopantothenate => PPi + CMP + (R)-4'-Phosphopantothenoyl-L-cysteine  (cytosol)

Subsystem: Pantothenate and CoA biosynthesis